L-arginine biosynthesis in Chthoniobacter flavus Ellin428

Class: Amino-acid biosynthesis. Proteins placed by automatic annotation (unreviewed entries).

Sub-pathway: N(2)-acetyl-L-ornithine from L-glutamate
Step 1 of 4: amino-acid N-acetyltransferase (EC 2.3.1.1). Genes: CfE428DRAFT_2287 (B4D049)
  L-glutamate + acetyl-CoA = N-acetyl-L-glutamate + CoA + H(+) [RHEA:24292]
Step 1 of 4: amino-acid N-acetyltransferase (EC 2.3.1.1); glutamate N-acetyltransferase (EC 2.3.1.35). Genes: argJ (CfE428DRAFT_2167, B4CZS9)
  L-glutamate + acetyl-CoA = N-acetyl-L-glutamate + CoA + H(+) [RHEA:24292]
  N(2)-acetyl-L-ornithine + L-glutamate = N-acetyl-L-glutamate + L-ornithine [RHEA:15349]
Step 2 of 4: acetylglutamate kinase (EC 2.7.2.8). Genes: argB (CfE428DRAFT_2168, B4CZT0)
  N-acetyl-L-glutamate + ATP = N-acetyl-L-glutamyl 5-phosphate + ADP [RHEA:14629]
Step 3 of 4: N-acetyl-gamma-glutamyl-phosphate reductase (EC 1.2.1.38). Genes: argC (CfE428DRAFT_2151, B4CZR3)
  N-acetyl-L-glutamate 5-semialdehyde + phosphate + NADP(+) = N-acetyl-L-glutamyl 5-phosphate + NADPH + H(+) [RHEA:21588]

Sub-pathway: carbamoyl phosphate from bicarbonate
Step 1 of 1: carbamoyl-phosphate synthase (glutamine-hydrolyzing) (EC 6.3.5.5). Genes: carA (CfE428DRAFT_0646, B4CVF9)
  hydrogencarbonate + L-glutamine + 2 ATP + H2O = carbamoyl phosphate + L-glutamate + 2 ADP + phosphate + 2 H(+) [RHEA:18633]
  L-glutamine + H2O = L-glutamate + NH4(+) [RHEA:15889]
Step 1 of 1: carbamoyl-phosphate synthase (glutamine-hydrolyzing) (EC 6.3.5.5); carbamoyl-phosphate synthase (ammonia) (EC 6.3.4.16). Genes: carB (CfE428DRAFT_0072, B4CTQ9)
  hydrogencarbonate + L-glutamine + 2 ATP + H2O = carbamoyl phosphate + L-glutamate + 2 ADP + phosphate + 2 H(+) [RHEA:18633]
  hydrogencarbonate + NH4(+) + 2 ATP = carbamoyl phosphate + 2 ADP + phosphate + 2 H(+) [RHEA:18029]

Sub-pathway: L-arginine from L-ornithine and carbamoyl phosphate
Step 2 of 3: argininosuccinate synthase (EC 6.3.4.5). Genes: argG (CfE428DRAFT_2273, B4D035)
  L-citrulline + L-aspartate + ATP = 2-(N(omega)-L-arginino)succinate + AMP + diphosphate + H(+) [RHEA:10932]
Step 3 of 3: argininosuccinate lyase (EC 4.3.2.1). Genes: argH (CfE428DRAFT_0978, B4CWE1)
  2-(N(omega)-L-arginino)succinate = fumarate + L-arginine [RHEA:24020]
